LOC103828387 targets (part 2 of 2)
Brassica rapa, PlantRegMap

Genes with the motif in their promoter, continued:
LOC103851636, LOC103851638, LOC103851642, LOC103851651, LOC103851675, LOC103851691, LOC103851723, LOC103851724, LOC103851729, LOC103851734, LOC103851795, LOC103851800, LOC103851811, LOC103851889, LOC103851897, LOC103851899, LOC103851966, LOC103852005, LOC103852021, LOC103852039, LOC103852040, LOC103852057, LOC103852058, LOC103852061, LOC103852065,
LOC103852069, LOC103852076, LOC103852131, LOC103852138, LOC103852189, LOC103852266, LOC103852268, LOC103852327, LOC103852343, LOC103852348, LOC103852377, LOC103852432, LOC103852444, LOC103852450, LOC103852453, LOC103852457, LOC103852497, LOC103852500, LOC103852544, LOC103852564, LOC103852574, LOC103852575, LOC103852636, LOC103852646, LOC103852665,
LOC103852671, LOC103852706, LOC103852714, LOC103852735, LOC103852746, LOC103852748, LOC103852790, LOC103852880, LOC103852906, LOC103852907, LOC103852924, LOC103852930, LOC103852942, LOC103852969, LOC103852979, LOC103853000, LOC103853010, LOC103853082, LOC103853120, LOC103853148, LOC103853163, LOC103853164, LOC103853169, LOC103853172, LOC103853213,
LOC103853226, LOC103853251, LOC103853265, LOC103853282, LOC103853321, LOC103853329, LOC103853365, LOC103853406, LOC103853412, LOC103853425, LOC103853444, LOC103853445, LOC103853457, LOC103853458, LOC103853471, LOC103853487, LOC103853496, LOC103853504, LOC103853514, LOC103853551, LOC103853561, LOC103853574, LOC103853584, LOC103853587, LOC103853599,
LOC103853607, LOC103853608, LOC103853609, LOC103853615, LOC103853628, LOC103853639, LOC103853713, LOC103853730, LOC103853731, LOC103853737, LOC103853857, LOC103853859, LOC103853864, LOC103853868, LOC103853931, LOC103853935, LOC103853938, LOC103853951, LOC103853967, LOC103853973, LOC103854010, LOC103854017, LOC103854024, LOC103854074, LOC103854076,
LOC103854101, LOC103854120, LOC103854141, LOC103854142, LOC103854150, LOC103854216, LOC103854227, LOC103854242, LOC103854243, LOC103854246, LOC103854266, LOC103854279, LOC103854283, LOC103854307, LOC103854308, LOC103854311, LOC103854317, LOC103854318, LOC103854362, LOC103854382, LOC103854423, LOC103854427, LOC103854442, LOC103854463, LOC103854464,
LOC103854469, LOC103854470, LOC103854475, LOC103854483, LOC103854490, LOC103854503, LOC103854511, LOC103854545, LOC103854566, LOC103854576, LOC103854582, LOC103854618, LOC103854632, LOC103854634, LOC103854646, LOC103854661, LOC103854671, LOC103854684, LOC103854737, LOC103854779, LOC103854809, LOC103854850, LOC103854856, LOC103854863, LOC103854891,
LOC103854898, LOC103854912, LOC103854935, LOC103854936, LOC103854940, LOC103854968, LOC103854970, LOC103854991, LOC103855003, LOC103855004, LOC103855011, LOC103855036, LOC103855040, LOC103855068, LOC103855099, LOC103855118, LOC103855120, LOC103855122, LOC103855131, LOC103855135, LOC103855151, LOC103855152, LOC103855154, LOC103855172, LOC103855202,
LOC103855216, LOC103855220, LOC103855225, LOC103855226, LOC103855246, LOC103855250, LOC103855251, LOC103855352, LOC103855381, LOC103855392, LOC103855408, LOC103855425, LOC103855428, LOC103855429, LOC103855455, LOC103855458, LOC103855472, LOC103855512, LOC103855514, LOC103855517, LOC103855564, LOC103855584, LOC103855592, LOC103855595, LOC103855616,
LOC103855619, LOC103855622, LOC103855624, LOC103855628, LOC103855651, LOC103855691, LOC103855756, LOC103855760, LOC103855762, LOC103855763, LOC103855770, LOC103855771, LOC103855785, LOC103855801, LOC103855813, LOC103855816, LOC103855817, LOC103855827, LOC103855843, LOC103855847, LOC103855856, LOC103855857, LOC103855860, LOC103855862, LOC103855867,
LOC103855880, LOC103855882, LOC103855899, LOC103855900, LOC103855901, LOC103855929, LOC103855947, LOC103855957, LOC103855991, LOC103856010, LOC103856052, LOC103856053, LOC103856080, LOC103856112, LOC103856120, LOC103856126, LOC103856148, LOC103856181, LOC103856221, LOC103856258, LOC103856268, LOC103856302, LOC103856310, LOC103856312, LOC103856343,
LOC103856346, LOC103856373, LOC103856377, LOC103856405, LOC103856419, LOC103856430, LOC103856431, LOC103856434, LOC103856468, LOC103856511, LOC103856521, LOC103856528, LOC103856529, LOC103856649, LOC103856685, LOC103856688, LOC103856689, LOC103856691, LOC103856715, LOC103856717, LOC103856736, LOC103856737, LOC103856781, LOC103856800, LOC103856821,
LOC103856869, LOC103856901, LOC103856902, LOC103856904, LOC103856917, LOC103856966, LOC103856991, LOC103857007, LOC103857040, LOC103857071, LOC103857072, LOC103857083, LOC103857085, LOC103857134, LOC103857171, LOC103857172, LOC103857175, LOC103857182, LOC103857198, LOC103857211, LOC103857258, LOC103857264, LOC103857271, LOC103857292, LOC103857301,
LOC103857342, LOC103857361, LOC103857365, LOC103857383, LOC103857389, LOC103857525, LOC103857556, LOC103857563, LOC103857577, LOC103857579, LOC103857599, LOC103857604, LOC103857671, LOC103857672, LOC103857714, LOC103857718, LOC103857756, LOC103857787, LOC103857790, LOC103857802, LOC103857820, LOC103857845, LOC103857855, LOC103857864, LOC103857884,
LOC103857886, LOC103857906, LOC103857930, LOC103857938, LOC103857942, LOC103857955, LOC103857956, LOC103858001, LOC103858014, LOC103858028, LOC103858084, LOC103858108, LOC103858109, LOC103858114, LOC103858149, LOC103858150, LOC103858157, LOC103858159, LOC103858164, LOC103858169, LOC103858170, LOC103858180, LOC103858188, LOC103858189, LOC103858193,
LOC103858206, LOC103858246, LOC103858257, LOC103858279, LOC103858302, LOC103858307, LOC103858316, LOC103858345, LOC103858346, LOC103858362, LOC103858416, LOC103858442, LOC103858445, LOC103858446, LOC103858453, LOC103858483, LOC103858501, LOC103858502, LOC103858510, LOC103858512, LOC103858515, LOC103858523, LOC103858584, LOC103858624, LOC103858650,
LOC103858653, LOC103858655, LOC103858687, LOC103858689, LOC103858703, LOC103858704, LOC103858741, LOC103858766, LOC103858767, LOC103858773, LOC103858791, LOC103858830, LOC103858852, LOC103858864, LOC103858888, LOC103858891, LOC103858913, LOC103858955, LOC103858995, LOC103858996, LOC103859014, LOC103859016, LOC103859020, LOC103859024, LOC103859031,
LOC103859044, LOC103859047, LOC103859052, LOC103859062, LOC103859074, LOC103859109, LOC103859125, LOC103859128, LOC103859143, LOC103859144, LOC103859148, LOC103859161, LOC103859173, LOC103859176, LOC103859236, LOC103859238, LOC103859254, LOC103859287, LOC103859288, LOC103859290, LOC103859302, LOC103859307, LOC103859308, LOC103859318, LOC103859322,
LOC103859325, LOC103859327, LOC103859331, LOC103859349, LOC103859351, LOC103859358, LOC103859393, LOC103859404, LOC103859410, LOC103859417, LOC103859429, LOC103859436, LOC103859443, LOC103859458, LOC103859480, LOC103859507, LOC103859509, LOC103859516, LOC103859527, LOC103859552, LOC103859558, LOC103859570, LOC103859605, LOC103859606, LOC103859609,
LOC103859623, LOC103859624, LOC103859699, LOC103859736, LOC103859755, LOC103859799, LOC103859808, LOC103859812, LOC103859819, LOC103859835, LOC103859844, LOC103859864, LOC103859886, LOC103859941, LOC103859955, LOC103859971, LOC103860001, LOC103860007, LOC103860037, LOC103860074, LOC103860117, LOC103860120, LOC103860126, LOC103860155, LOC103860275,
LOC103860319, LOC103860366, LOC103860372, LOC103860403, LOC103860475, LOC103860478, LOC103860480, LOC103860485, LOC103860528, LOC103860557, LOC103860558, LOC103860588, LOC103860602, LOC103860637, LOC103860656, LOC103860657, LOC103860678, LOC103860683, LOC103860743, LOC103860750, LOC103860757, LOC103860763, LOC103860802, LOC103860821, LOC103860842,
LOC103860847, LOC103860861, LOC103860862, LOC103860864, LOC103860867, LOC103860878, LOC103860920, LOC103860948, LOC103860950, LOC103860972, LOC103860978, LOC103860999, LOC103861007, LOC103861037, LOC103861056, LOC103861118, LOC103861136, LOC103861139, LOC103861145, LOC103861149, LOC103861161, LOC103861162, LOC103861167, LOC103861216, LOC103861225,
LOC103861240, LOC103861246, LOC103861260, LOC103861279, LOC103861282, LOC103861301, LOC103861307, LOC103861314, LOC103861342, LOC103861386, LOC103861412, LOC103861417, LOC103861441, LOC103861484, LOC103861519, LOC103861536, LOC103861543, LOC103861556, LOC103861567, LOC103861568, LOC103861569, LOC103861577, LOC103861587, LOC103861600, LOC103861614,
LOC103861618, LOC103861634, LOC103861636, LOC103861650, LOC103861704, LOC103861713, LOC103861735, LOC103861743, LOC103861749, LOC103861794, LOC103861795, LOC103861799, LOC103861812, LOC103861815, LOC103861823, LOC103861831, LOC103861839, LOC103861848, LOC103861861, LOC103861866, LOC103861891, LOC103861930, LOC103861951, LOC103861982, LOC103861997,
LOC103862030, LOC103862052, LOC103862060, LOC103862094, LOC103862100, LOC103862101, LOC103862104, LOC103862119, LOC103862126, LOC103862129, LOC103862137, LOC103862144, LOC103862154, LOC103862159, LOC103862180, LOC103862190, LOC103862194, LOC103862208, LOC103862210, LOC103862226, LOC103862248, LOC103862256, LOC103862259, LOC103862267, LOC103862275,
LOC103862303, LOC103862318, LOC103862364, LOC103862366, LOC103862368, LOC103862372, LOC103862412, LOC103862440, LOC103862454, LOC103862465, LOC103862481, LOC103862516, LOC103862520, LOC103862586, LOC103862587, LOC103862608, LOC103862613, LOC103862621, LOC103862631, LOC103862637, LOC103862645, LOC103862673, LOC103862717, LOC103862718, LOC103862719,
LOC103862730, LOC103862737, LOC103862766, LOC103862767, LOC103862779, LOC103862792, LOC103862800, LOC103862805, LOC103862809, LOC103862814, LOC103862830, LOC103862844, LOC103862848, LOC103862873, LOC103862955, LOC103862988, LOC103862997, LOC103863006, LOC103863042, LOC103863044, LOC103863052, LOC103863057, LOC103863078, LOC103863092, LOC103863100,
LOC103863118, LOC103863134, LOC103863195, LOC103863230, LOC103863242, LOC103863276, LOC103863311, LOC103863315, LOC103863348, LOC103863371, LOC103863384, LOC103863391, LOC103863421, LOC103863423, LOC103863424, LOC103863425, LOC103863426, LOC103863427, LOC103863428, LOC103863436, LOC103863438, LOC103863441, LOC103863457, LOC103863490, LOC103863507,
LOC103863547, LOC103863573, LOC103863603, LOC103863604, LOC103863613, LOC103863615, LOC103863623, LOC103863639, LOC103863649, LOC103863654, LOC103863758, LOC103863780, LOC103863799, LOC103863809, LOC103863878, LOC103863955, LOC103863984, LOC103864021, LOC103864054, LOC103864059, LOC103864065, LOC103864071, LOC103864084, LOC103864085, LOC103864086,
LOC103864119, LOC103864139, LOC103864170, LOC103864172, LOC103864176, LOC103864177, LOC103864187, LOC103864199, LOC103864241, LOC103864255, LOC103864263, LOC103864265, LOC103864267, LOC103864272, LOC103864281, LOC103864291, LOC103864305, LOC103864312, LOC103864351, LOC103864368, LOC103864392, LOC103864412, LOC103864425, LOC103864443, LOC103864509,
LOC103864511, LOC103864547, LOC103864616, LOC103864699, LOC103864732, LOC103864735, LOC103864750, LOC103864829, LOC103864854, LOC103864874, LOC103864885, LOC103864913, LOC103864923, LOC103864926, LOC103864943, LOC103865010, LOC103865012, LOC103865027, LOC103865059, LOC103865075, LOC103865085, LOC103865112, LOC103865160, LOC103865165, LOC103865192,
LOC103865201, LOC103865210, LOC103865215, LOC103865241, LOC103865276, LOC103865282, LOC103865283, LOC103865302, LOC103865343, LOC103865367, LOC103865395, LOC103865411, LOC103865457, LOC103865472, LOC103865510, LOC103865520, LOC103865527, LOC103865589, LOC103865604, LOC103865608, LOC103865618, LOC103865621, LOC103865624, LOC103865646, LOC103865665,
LOC103865667, LOC103865677, LOC103865678, LOC103865696, LOC103865714, LOC103865717, LOC103865723, LOC103865730, LOC103865753, LOC103865756, LOC103865774, LOC103865799, LOC103865810, LOC103865820, LOC103865855, LOC103865867, LOC103865972, LOC103865991, LOC103866014, LOC103866031, LOC103866054, LOC103866087, LOC103866093, LOC103866094, LOC103866106,
LOC103866142, LOC103866175, LOC103866177, LOC103866194, LOC103866228, LOC103866235, LOC103866244, LOC103866246, LOC103866273, LOC103866309, LOC103866317, LOC103866345, LOC103866387, LOC103866388, LOC103866394, LOC103866403, LOC103866407, LOC103866410, LOC103866422, LOC103866431, LOC103866439, LOC103866451, LOC103866457, LOC103866465, LOC103866466,
LOC103866504, LOC103866526, LOC103866547, LOC103866553, LOC103866559, LOC103866579, LOC103866584, LOC103866585, LOC103866587, LOC103866591, LOC103866603, LOC103866604, LOC103866607, LOC103866632, LOC103866633, LOC103866669, LOC103866702, LOC103866710, LOC103866712, LOC103866742, LOC103866760, LOC103866769, LOC103866772, LOC103866793, LOC103866795,
LOC103866810, LOC103866814, LOC103866853, LOC103866855, LOC103866862, LOC103866872, LOC103866917, LOC103866962, LOC103866964, LOC103866978, LOC103866981, LOC103866990, LOC103867021, LOC103867054, LOC103867093, LOC103867094, LOC103867100, LOC103867103, LOC103867107, LOC103867133, LOC103867135, LOC103867174, LOC103867183, LOC103867193, LOC103867215,
LOC103867251, LOC103867263, LOC103867311, LOC103867339, LOC103867345, LOC103867356, LOC103867363, LOC103867382, LOC103867398, LOC103867419, LOC103867441, LOC103867469, LOC103867470, LOC103867480, LOC103867521, LOC103867529, LOC103867578, LOC103867580, LOC103867581, LOC103867624, LOC103867627, LOC103867629, LOC103867662, LOC103867677, LOC103867715,
LOC103867792, LOC103867829, LOC103867839, LOC103867844, LOC103867909, LOC103867957, LOC103867968, LOC103868005, LOC103868110, LOC103868135, LOC103868189, LOC103868198, LOC103868226, LOC103868273, LOC103868274, LOC103868285, LOC103868293, LOC103868298, LOC103868330, LOC103868372, LOC103868405, LOC103868409, LOC103868448, LOC103868454, LOC103868456,
LOC103868495, LOC103868498, LOC103868499, LOC103868521, LOC103868567, LOC103868612, LOC103868617, LOC103868618, LOC103868621, LOC103868623, LOC103868631, LOC103868649, LOC103868672, LOC103868680, LOC103868693, LOC103868731, LOC103868739, LOC103868775, LOC103868792, LOC103868818, LOC103868838, LOC103868852, LOC103868868, LOC103868869, LOC103868890,
LOC103868894, LOC103868908, LOC103868936, LOC103868950, LOC103868951, LOC103868964, LOC103868966, LOC103868987, LOC103869018, LOC103869042, LOC103869050, LOC103869060, LOC103869070, LOC103869093, LOC103869103, LOC103869122, LOC103869138, LOC103869148, LOC103869184, LOC103869211, LOC103869248, LOC103869255, LOC103869265, LOC103869284, LOC103869325,
LOC103869362, LOC103869389, LOC103869448, LOC103869472, LOC103869480, LOC103869490, LOC103869507, LOC103869518, LOC103869532, LOC103869533, LOC103869578, LOC103869579, LOC103869623, LOC103869624, LOC103869626, LOC103869644, LOC103869657, LOC103869658, LOC103869664, LOC103869694, LOC103869701, LOC103869705, LOC103869710, LOC103869712, LOC103869713,
LOC103869735, LOC103869739, LOC103869740, LOC103869773, LOC103869790, LOC103869793, LOC103869794, LOC103869796, LOC103869822, LOC103869833, LOC103869882, LOC103869892, LOC103869907, LOC103869920, LOC103869929, LOC103869994, LOC103870075, LOC103870078, LOC103870083, LOC103870096, LOC103870137, LOC103870138, LOC103870155, LOC103870167, LOC103870208,
LOC103870221, LOC103870240, LOC103870244, LOC103870247, LOC103870252, LOC103870253, LOC103870261, LOC103870262, LOC103870274, LOC103870301, LOC103870307, LOC103870337, LOC103870346, LOC103870359, LOC103870375, LOC103870410, LOC103870419, LOC103870420, LOC103870429, LOC103870457, LOC103870466, LOC103870468, LOC103870477, LOC103870481, LOC103870485,
LOC103870511, LOC103870518, LOC103870526, LOC103870533, LOC103870543, LOC103870544, LOC103870551, LOC103870554, LOC103870575, LOC103870585, LOC103870586, LOC103870615, LOC103870624, LOC103870633, LOC103870637, LOC103870651, LOC103870653, LOC103870654, LOC103870658, LOC103870666, LOC103870682, LOC103870694, LOC103870700, LOC103870714, LOC103870734,
LOC103870742, LOC103870770, LOC103870771, LOC103870799, LOC103870802, LOC103870839, LOC103870844, LOC103870848, LOC103870858, LOC103870868, LOC103870876, LOC103870915, LOC103870942, LOC103870955, LOC103870970, LOC103871014, LOC103871046, LOC103871047, LOC103871053, LOC103871054, LOC103871059, LOC103871109, LOC103871110, LOC103871129, LOC103871137,
LOC103871139, LOC103871151, LOC103871190, LOC103871227, LOC103871228, LOC103871252, LOC103871282, LOC103871287, LOC103871303, LOC103871304, LOC103871310, LOC103871347, LOC103871359, LOC103871374, LOC103871389, LOC103871426, LOC103871435, LOC103871442, LOC103871452, LOC103871454, LOC103871458, LOC103871466, LOC103871512, LOC103871522, LOC103871526,
LOC103871527, LOC103871542, LOC103871554, LOC103871559, LOC103871563, LOC103871582, LOC103871598, LOC103871606, LOC103871655, LOC103871669, LOC103871717, LOC103871735, LOC103871740, LOC103871741, LOC103871761, LOC103871777, LOC103871787, LOC103871797, LOC103871799, LOC103871833, LOC103871865, LOC103871867, LOC103871885, LOC103871886, LOC103871897,
LOC103871898, LOC103871905, LOC103871914, LOC103871944, LOC103871953, LOC103871955, LOC103871961, LOC103871963, LOC103871964, LOC103871981, LOC103871994, LOC103871998, LOC103872038, LOC103872053, LOC103872080, LOC103872090, LOC103872117, LOC103872135, LOC103872145, LOC103872198, LOC103872226, LOC103872275, LOC103872287, LOC103872317, LOC103872319,
LOC103872347, LOC103872355, LOC103872377, LOC103872379, LOC103872391, LOC103872401, LOC103872404, LOC103872405, LOC103872414, LOC103872416, LOC103872419, LOC103872430, LOC103872460, LOC103872472, LOC103872473, LOC103872500, LOC103872518, LOC103872522, LOC103872571, LOC103872578, LOC103872588, LOC103872591, LOC103872614, LOC103872635, LOC103872639,
LOC103872679, LOC103872697, LOC103872715, LOC103872734, LOC103872735, LOC103872745, LOC103872747, LOC103872760, LOC103872788, LOC103872827, LOC103872832, LOC103872883, LOC103872891, LOC103872893, LOC103872921, LOC103872938, LOC103872956, LOC103873006, LOC103873036, LOC103873038, LOC103873043, LOC103873046, LOC103873071, LOC103873094, LOC103873111,
LOC103873112, LOC103873136, LOC103873144, LOC103873158, LOC103873160, LOC103873172, LOC103873176, LOC103873177, LOC103873183, LOC103873184, LOC103873186, LOC103873202, LOC103873203, LOC103873228, LOC103873229, LOC103873230, LOC103873237, LOC103873246, LOC103873262, LOC103873292, LOC103873299, LOC103873337, LOC103873342, LOC103873351, LOC103873357,
LOC103873368, LOC103873407, LOC103873442, LOC103873443, LOC103873463, LOC103873464, LOC103873485, LOC103873492, LOC103873515, LOC103873533, LOC103873535, LOC103873538, LOC103873563, LOC103873593, LOC103873595, LOC103873653, LOC103873665, LOC103873683, LOC103873712, LOC103873714, LOC103873726, LOC103873727, LOC103873739, LOC103873743, LOC103873747,
LOC103873759, LOC103873760, LOC103873761, LOC103873769, LOC103873787, LOC103873795, LOC103873803, LOC103873827, LOC103873863, LOC103873874, LOC103873879, LOC103873888, LOC103873893, LOC103873895, LOC103873897, LOC103873899, LOC103873903, LOC103873938, LOC103873972, LOC103873976, LOC103873982, LOC103874021, LOC103874036, LOC103874042, LOC103874045,
LOC103874047, LOC103874059, LOC103874074, LOC103874086, LOC103874143, LOC103874147, LOC103874198, LOC103874213, LOC103874239, LOC103874255, LOC103874316, LOC103874319, LOC103874338, LOC103874363, LOC103874364, LOC103874392, LOC103874419, LOC103874423, LOC103874488, LOC103874495, LOC103874499, LOC103874513, LOC103874515, LOC103874516, LOC103874517,
LOC103874519, LOC103874525, LOC103874537, LOC103874560, LOC103874564, LOC103874611, LOC103874620, LOC103874634, LOC103874635, LOC103874641, LOC103874658, LOC103874680, LOC103874743, LOC103874753, LOC103874799, LOC103874804, LOC103874831, LOC103874839, LOC103874860, LOC103874871, LOC103874872, LOC103874893, LOC103874907, LOC103874908, LOC103874958,
LOC103874975, LOC103874988, LOC103875024, LOC103875084, LOC103875086, LOC103875089, LOC103875098, LOC103875103, LOC103875104, LOC103875118, LOC103875140, LOC103875142, LOC103875157, LOC103875164, LOC103875220, LOC103875247, LOC103875259, LOC103875264, LOC103875265, LOC103875282, LOC103875283, LOC103875300, LOC103875301, LOC103875329, LOC103875342,
LOC103875344, LOC103875346, LOC103875353, LOC103875359, LOC103875391, LOC103875417, LOC103875441, LOC103875447, LOC103875451, LOC103875460, TRNAA-CGC, TRNAA-UGC, TRNAC-GCA, TRNAD-GUC, TRNAE-UUC, TRNAF-GAA, TRNAG-CCC, TRNAG-GCC, TRNAG-UCC, TRNAH-GUG, TRNAI-UAU, TRNAK-CUU, TRNAK-UUU, TRNAL-AAG, TRNAL-CAG,
TRNAM-CAU, TRNAN-GUU, TRNAP-AGG, TRNAQ-CUG, TRNAR-ACG, TRNAS-AGA, TRNAS-CGA, TRNAS-GCU, TRNAS-UGA, TRNAT-CGU, TRNAT-UGU, TRNAV-AAC, TRNAV-CAC
